Organism: Selaginella moellendorffii
Source: MapMan bin assignment (PLAZA 5.0)

Genes assigned to this bin (1):
- SMO339G0056

MapMan bin: Protein modification > targeting peptide maturation > mitochondrion > preprotein processing peptidase (ATP23)
Identifier: 18.11.2.5
Parent bin: Protein modification > targeting peptide maturation > mitochondrion
